Dimethylallyl diphosphate biosynthesis in Marine Group I thaumarchaeote SCGC AAA799-E16

Class: Isoprenoid biosynthesis. Proteins placed by automatic annotation (unreviewed entries).

Other members. Genes: idi (AAA799E16_00938, A0A081S663)
